Pentose phosphate pathway in Dorea phocaeensis

Class: Carbohydrate degradation. Proteins placed by automatic annotation (unreviewed entries).

Sub-pathway: D-glyceraldehyde 3-phosphate and beta-D-fructose 6-phosphate from D-ribose 5-phosphate and D-xylulose 5-phosphate (non-oxidative stage)
Step 2 of 3: transaldolase (EC 2.2.1.2). Genes: fsa (G5A66_10620, A0A850HLY9)
  D-sedoheptulose 7-phosphate + D-glyceraldehyde 3-phosphate = D-erythrose 4-phosphate + beta-D-fructose 6-phosphate [RHEA:17053]
